L-serine biosynthesis in Streptomyces gardneri

Class: Amino-acid biosynthesis. Proteins placed by automatic annotation (unreviewed entries).

Sub-pathway: L-serine from 3-phospho-D-glycerate
Step 1 of 3: phosphoglycerate dehydrogenase (EC 1.1.1.95); 2-oxoglutarate reductase (EC 1.1.1.399). Genes: SGA01_25830 (A0A4Y3RJ91)
  (2R)-3-phosphoglycerate + NAD(+) = 3-phosphooxypyruvate + NADH + H(+) [RHEA:12641]
  (R)-2-hydroxyglutarate + NAD(+) = 2-oxoglutarate + NADH + H(+) [RHEA:49612]
Step 2 of 3: phosphoserine transaminase (EC 2.6.1.52). Genes: serC (SGA01_32780, A0A4Y3RLS8)
  O-phospho-L-serine + 2-oxoglutarate = 3-phosphooxypyruvate + L-glutamate [RHEA:14329]
  4-(phosphooxy)-L-threonine + 2-oxoglutarate = (R)-3-hydroxy-2-oxo-4-phosphooxybutanoate + L-glutamate [RHEA:16573]
Step 3 of 3: phosphoserine phosphatase (EC 3.1.3.3). Genes: SGA01_65260 (A0A4Y3RSP4)
  O-phospho-D-serine + H2O = D-serine + phosphate [RHEA:24873]
  O-phospho-L-serine + H2O = L-serine + phosphate [RHEA:21208]
